AGORA2 Variovorax paradoxus H108: genome-scale metabolic model of Variovorax paradoxus H108 (version 2.01)
AGORA2 reconstructs the metabolism of human-associated microbes: drafts from KBase/ModelSEED refined with the DEMETER pipeline (Heinken et al. 2023, PMID 36658342).

The model has 1633 reactions, 1409 metabolites and 1387 genes. Metabolites by compartment: cytosol 1123, extracellular space 143, periplasm 143.

Subsystems (reactions, genes):
- Transport, periplasmatic: 305, 0
- Glycerophospholipid metabolism: 182, 50
- Fatty acid synthesis: 157, 198
- Exchange/demand reaction: 153, 115
- Nucleotide interconversion: 55, 46
- Valine, leucine, and isoleucine metabolism: 41, 146
- Cell wall biosynthesis: 32, 22
- Lipopolysaccharide biosynthesis: 30, 13
- Arginine and proline metabolism: 28, 58
- Glycolysis/gluconeogenesis: 28, 58
- Reactions with no subsystem: 27, 30
- Pentose phosphate pathway: 25, 35
- Glycine, serine, alanine, and threonine metabolism: 23, 46
- Ubiquinone and other terpenoid-quinone biosynthesis: 22, 6
- Folate metabolism: 22, 24
- Glyoxylate and dicarboxylate metabolism: 21, 48
- Citric acid cycle: 20, 29
- Phenylalanine metabolism: 20, 34
- NAD metabolism: 20, 23
- Vitamin B12 metabolism: 19, 14
- Methionine and cysteine metabolism: 18, 24
- Peptide metabolism: 18, 7
- Histidine metabolism: 18, 39
- Terpenoid backbone biosynthesis: 18, 12
- Pyruvate metabolism: 17, 43
- Tryptophan metabolism: 13, 38
- Vitamin B2 metabolism: 13, 16
- Pyrimidine catabolism: 13, 14
- Tyrosine metabolism: 12, 37
- Purine synthesis: 12, 14
- Lysine metabolism: 11, 7
- Glutamate metabolism: 11, 12
- Alanine and aspartate metabolism: 11, 37
- Pentose and glucuronate interconversions: 10, 11
- Benzoate degradation: 10, 23
- Propanoate metabolism: 10, 70
- CoA synthesis: 10, 13
- Starch and sucrose metabolism: 10, 8
- Fructose and mannose metabolism: 10, 11
- Vitamin B6 metabolism: 9, 15
- Fatty acid oxidation: 9, 36
- Thiamine metabolism: 9, 12
- Pyrimidine synthesis: 9, 22
- Heme synthesis: 9, 11
- Butanoate metabolism: 8, 81
- Glutathione metabolism: 8, 18
- Urea cycle: 8, 13
- Aminosugar metabolism: 8, 12
- Ascorbate and aldarate metabolism: 7, 8
- Purine catabolism: 7, 18
- Sulfur metabolism: 7, 18
- Galactose metabolism: 7, 9
- Beta-alanine metabolism: 5, 16
- Unassigned: 5, 10
- Cholesterol metabolism: 4, 3
- Biotin metabolism: 3, 10
- Nitrogen metabolism: 3, 1
- Naphthalene degradation: 3, 5
- Inositol phosphate metabolism: 3, 1
- ROS detoxification: 3, 12
- Polycyclic aromatic hydrocarbon degradation: 2, 5
- Aminobenzoate degradation: 2, 8
- Nucleotide sugar metabolism: 2, 4
- tRNA Charging: 2, 2
- Tetrahydrobiopterin metabolism: 2, 2
- Nucleotide salvage pathway: 2, 3
- Drug metabolism: 2, 0
- Others: 2, 4
- Carbon fixation pathways in prokaryotes: 1, 50
- Phosphonate and phosphinate metabolism: 1, 1
- Transport, extracellular: 1, 0
- Miscellaneous: 1, 3
- Biosynthesis of siderophore group nonribosomal peptides: 1, 6
- Aminophosphonate metabolism: 1, 1
- Oxidative phosphorylation: 1, 1
- Selenoamino acid metabolism: 1, 1